A KEGG organism pathway
Organism: Aquiluna sp. KACHI24 (Prokaryotes > Bacteria > Actinomycetota > Aquiluna)
The steps and any description are KEGG's general ones. This genome's genes are matched to them by orthology.
Only part of this genome's gene assignments is listed here.

Genes:
* pnp (AKACHI_04330): polyribonucleotide nucleotidyltransferase [K00962; EC 2.7.7.8]
* ruvC (AKACHI_06610): crossover junction endodeoxyribonuclease RuvC [K01159; EC 3.1.21.10]
* dnaG (AKACHI_07280): DNA primase [K02316; EC 2.7.7.101]
* AKACHI_06070: DNA polymerase [K02335; EC 2.7.7.7]
* dnaE (AKACHI_05280): DNA polymerase III subunit alpha [K02337; EC 2.7.7.7]
* AKACHI_00020: DNA polymerase III subunit beta [K02338; EC 2.7.7.7]
* AKACHI_07460: hypothetical protein [K02340; EC 2.7.7.7]
* AKACHI_10820: DNA polymerase III subunit delta' [K02341; EC 2.7.7.7]
* AKACHI_05690: 3'-5' exonuclease [K02342; EC 2.7.7.7]
* AKACHI_09330: hypothetical protein [K02342; EC 2.7.7.7]
* AKACHI_12810: DNA polymerase III subunit epsilon [K02342; EC 2.7.7.7]
* AKACHI_10980: hypothetical protein [K02343; EC 2.7.7.7]
* AKACHI_07910: hypothetical protein [K03111]
* ssb (AKACHI_13800): single-stranded DNA-binding protein [K03111]
* ruvA (AKACHI_06600): Holliday junction ATP-dependent DNA helicase RuvA [K03550]
* ruvB (AKACHI_06590): Holliday junction ATP-dependent DNA helicase RuvB [K03551; EC 5.6.2.4]
* recA (AKACHI_04480): protein RecA [K03553]
* AKACHI_04490: hypothetical protein [K03565]
* recO (AKACHI_07330): DNA repair protein RecO [K03584]
* recF (AKACHI_00030): DNA replication and repair protein RecF [K03629]
* recN (AKACHI_04810): DNA repair protein RecN [K03631]
* recG (AKACHI_08660): ATP-dependent DNA helicase RecG [K03655; EC 5.6.2.4]
* AKACHI_02190: DNA helicase [K03657; EC 5.6.2.4]
* AKACHI_03600: ATP-dependent DNA helicase [K03657; EC 5.6.2.4]
* AKACHI_03620: hypothetical protein [K03657; EC 5.6.2.4]
* priA (AKACHI_06270): putative primosomal protein N' [K04066; EC 5.6.2.4]
* recR (AKACHI_10970): recombination protein RecR [K06187]

The pathway described above: Homologous recombination - Aquiluna sp. KACHI24
KEGG pathway aqk03440
Class: Genetic Information Processing > Replication and repair

Homologous recombination (HR) is essential for the accurate repair of DNA double-strand breaks (DSBs), potentially lethal lesions. HR takes place in the late S-G2 phase of the cell cycle and involves the generation of a single-stranded region of DNA, followed by strand invasion, formation of a Holliday junction, DNA synthesis using the intact strand as a template, branch migration and resolution. It is investigated that RecA/Rad51 family proteins play a central role. The breast cancer susceptibility protein Brca2 and the RecQ helicase BLM (Bloom syndrome mutated) are tumor suppressors that maintain genome integrity, at least in part, through HR.
